Pathway: Pentose and glucuronate interconversions - Dickeya fangzhongdai DSM 101947
KEGG pathway dfn00040
Organism: Dickeya fangzhongdai DSM 101947 (Prokaryotes > Bacteria > Enterobacteria > Dickeya)
Derived from the reference map by orthology, which does not show that the pathway is active here.
Class: Metabolism > Carbohydrate metabolism

Glucuronate degradation, glucuronate => pyruvate + glyceraldehyde-3P (module M00061, complete in this genome):
1) D-Glucuronate <=> D-Fructuronate (R01482, EC 5.3.1.12). Catalysed by glucuronate isomerase: CVE23_03355.
2) D-Fructuronate <=> D-Mannonate. D-Mannonate + NAD+ <=> D-Fructuronate + NADH + H+ (R02454, EC 1.1.1.57). Catalysed by fructuronate reductase: CVE23_04095.
3) D-Mannonate <=> 2-Dehydro-3-deoxy-D-gluconate. D-Mannonate <=> 2-Dehydro-3-deoxy-D-gluconate + H2O (R05606, EC 4.2.1.8). Catalysed by mannonate dehydratase: uxuA (CVE23_21845).
4) 2-Dehydro-3-deoxy-D-gluconate <=> 2-Dehydro-3-deoxy-6-phospho-D-gluconate. ATP + 2-Dehydro-3-deoxy-D-gluconate <=> ADP + 2-Dehydro-3-deoxy-6-phospho-D-gluconate (R01541, EC 2.7.1.45). Catalysed by 2-dehydro-3-deoxygluconokinase: CVE23_21640.
5) 2-Dehydro-3-deoxy-6-phospho-D-gluconate <=> Pyruvate + D-Glyceraldehyde 3-phosphate. 2-Dehydro-3-deoxy-6-phospho-D-gluconate <=> D-Glyceraldehyde 3-phosphate + Pyruvate (R05605, EC 4.1.2.14). Catalysed by 2-dehydro-3-deoxyphosphogluconate aldolase / (4S)-4-hydroxy-2-oxoglutarate aldolase: CVE23_10675.

Galacturonate degradation, bacteria, galacturonate => pyruvate + glyceraldehyde-3P (module M00631, complete in this genome):
1) D-Galacturonate <=> D-Tagaturonate (R01983, EC 5.3.1.12). Catalysed by glucuronate isomerase: CVE23_03355.
2) D-Tagaturonate => D-Altronate. D-Altronate + NAD+ <=> D-Tagaturonate + NADH + H+ (R02555, EC 1.1.1.58). Catalysed by tagaturonate reductase: CVE23_03360.
3) D-Altronate => 2-Dehydro-3-deoxy-D-gluconate. D-Altronate <=> 2-Dehydro-3-deoxy-D-gluconate + H2O (R01540, EC 4.2.1.7). Catalysed by altronate hydrolase: CVE23_03365.
4) 2-Dehydro-3-deoxy-D-gluconate <=> 2-Dehydro-3-deoxy-6-phospho-D-gluconate. Reaction R01541 (CVE23_21640), as in step 4 of module M00061.
5) 2-Dehydro-3-deoxy-6-phospho-D-gluconate <=> Pyruvate + D-Glyceraldehyde 3-phosphate. Reaction R05605 (CVE23_10675), as in step 5 of module M00061.

Pectin degradation (module M00081, partly present):
1) Pectin => Pectate. Pectin + n H2O <=> n Methanol + Pectate (R02362, EC 3.1.1.11). Catalysed by pectinesterase: CVE23_09410, CVE23_16465.
2) Pectate => Digalacturonate. Pectate + H2O <=> Digalacturonate + Pectate (R02360, EC 3.2.1.15). Catalysed by polygalacturonase: CVE23_06210.
3) Digalacturonate => D-Galacturonate. Reaction R07413. No gene is listed for this step.

Further reactions:
  UDP-glucose <=> UDP-glucuronate. UDP-glucose + H2O + 2 NAD+ <=> UDP-glucuronate + 2 NADH + 2 H+ (R00286, EC 1.1.1.22). Catalysed by UDPglucose 6-dehydrogenase: CVE23_07220.
  D-Xylulose <=> D-Xylulose 5-phosphate. ATP + D-Xylulose <=> ADP + D-Xylulose 5-phosphate (R01639, EC 2.7.1.17). Catalysed by xylulokinase: xylB (CVE23_00395).
  D-Glucose 1-phosphate => UDP-glucose. UTP + D-Glucose 1-phosphate <=> Diphosphate + UDP-glucose (R00289, EC 2.7.7.9). Catalysed by UTP--glucose-1-phosphate uridylyltransferase: CVE23_07225, galU (CVE23_10890).
  L-Xylulose <=> L-Xylulose 1-phosphate. ATP + L-Xylulose <=> ADP + L-Xylulose 1-phosphate (R01902, EC 2.7.1.5). Catalysed by rhamnulokinase: CVE23_02440.
  L-Xylulose 1-phosphate <=> Glycerone phosphate + Glycolaldehyde (R01785, EC 4.1.2.19). Catalysed by rhamnulose-1-phosphate aldolase: CVE23_02430.
  D-Xylose <=> D-Xylulose (R01432, EC 5.3.1.5). Catalysed by xylose isomerase: xylA (CVE23_00400).
  Pectate => D-Galacturonate. Pectate + H2O <=> D-Galacturonate + Pectate (R01982, EC 3.2.1.15). Catalysed by polygalacturonase: CVE23_06210.
  Pectate => 4-(4-Deoxy-alpha-D-gluc-4-enuronosyl)-D-galacturonate. Pectate <=> 4-(4-Deoxy-alpha-D-gluc-4-enuronosyl)-D-galacturonate + Pectate (R02361, EC 4.2.2.2, 4.2.2.9). Catalysed by pectate lyase: CVE23_16445, CVE23_16450, CVE23_16455, CVE23_20470, CVE23_20475; pectate disaccharide-lyase: CVE23_11925; pectate disaccharide-lyase: CVE23_22315.
  4-(4-Deoxy-alpha-D-gluc-4-enuronosyl)-D-galacturonate => 5-Dehydro-4-deoxy-D-glucuronate. 4-(4-Deoxy-alpha-D-gluc-4-enuronosyl)-D-galacturonate <=> 2 5-Dehydro-4-deoxy-D-glucuronate (R04382, EC 4.2.2.6). Catalysed by oligogalacturonide lyase: CVE23_12035.
  5-Dehydro-4-deoxy-D-glucuronate <=> (4S)-4,6-Dihydroxy-2,5-dioxohexanoate (R04383, EC 5.3.1.17). Catalysed by 4-deoxy-L-threo-5-hexosulose-uronate ketol-isomerase: CVE23_11915.
  Digalacturonate => 4-Deoxy-L-threo-hex-4-enopyranuronate. Digalacturonate <=> 4-Deoxy-L-threo-hex-4-enopyranuronate + D-Galacturonate (R13198, EC 4.2.2.6). Catalysed by oligogalacturonide lyase: CVE23_12035.
  4-Deoxy-L-threo-hex-4-enopyranuronate <=> 5-Dehydro-4-deoxy-D-glucuronate (R13196, EC 4.2.99.25). Catalysed by unsaturated pyranuronate lyase: CVE23_11910.
  2-Dehydro-3-deoxy-D-gluconate <=> (4S)-4,6-Dihydroxy-2,5-dioxohexanoate. 2-Dehydro-3-deoxy-D-gluconate + NAD+ <=> (4S)-4,6-Dihydroxy-2,5-dioxohexanoate + NADH + H+ (R01542, EC 1.1.1.127). Catalysed by 2-dehydro-3-deoxy-D-gluconate 5-dehydrogenase: kduD (CVE23_11920).
  D-Ribulose 5-phosphate <=> D-Xylulose 5-phosphate (R01529, EC 5.1.3.1). Catalysed by ribulose-phosphate 3-epimerase: CVE23_20505.
  D-Ribulose <=> D-Ribulose 5-phosphate. ATP + D-Ribulose <=> ADP + D-Ribulose 5-phosphate (R01526, EC 2.7.1.16, 2.7.1.47). Catalysed by L-ribulokinase: CVE23_11135; D-ribulokinase: CVE23_21825.
  L-Arabinose <=> L-Ribulose (R01761, EC 5.3.1.4). Catalysed by L-arabinose isomerase: CVE23_11130.
  L-Ribulose <=> L-Ribulose 5-phosphate. ATP + L-Ribulose <=> ADP + L-Ribulose 5-phosphate (R02439, EC 2.7.1.16). Catalysed by L-ribulokinase: CVE23_11135.
  L-Ribulose 5-phosphate <=> D-Xylulose 5-phosphate (R05850, EC 5.1.3.4). Catalysed by L-ribulose-5-phosphate 4-epimerase: araD (CVE23_13170).

Compounds on the reference map, across all species:
Pyruvate; 2-Oxoglutarate; UDP-glucose; D-Glucose 1-phosphate; Glycerone phosphate; Glycerol; UDP-glucuronate; D-Xylose; D-Glucuronate; D-Ribulose 5-phosphate; 2-Dehydro-3-deoxy-D-gluconate; D-Arabinose; D-Xylulose 5-phosphate; L-Arabinose; Glycolaldehyde; D-Ribulose; D-Xylulose; L-Xylulose; D-Galacturonate; Xylitol; 2,5-Dioxopentanoate; Pectate; Ribitol; D-Lyxose; D-Xylonate; L-Ribulose; D-Mannonate; L-Arabitol; D-Tagaturonate; 3-Dehydro-L-gulonate; Pectin; CDP-ribitol; L-Gulonate; D-Altronate; D-Fructuronate; D-Ribitol 5-phosphate; L-Ribulose 5-phosphate; L-Lyxose; D-Arabitol; D-Xylonolactone; Digalacturonate; L-Glyceraldehyde; D-Xylono-1,4-lactone; beta-D-Glucuronoside; L-Xylulose 5-phosphate; 2-Dehydro-3-deoxy-D-xylonate; 5-Dehydro-4-deoxy-D-glucuronate; (4S)-4,6-Dihydroxy-2,5-dioxohexanoate; (4R,5S)-4,5,6-Trihydroxy-2,3-dioxohexanoate; D-Glucuronate 1-phosphate; L-Xylonate; L-Lyxonate; 4-(4-Deoxy-alpha-D-gluc-4-enuronosyl)-D-galacturonate; L-Xylulose 1-phosphate; 3-Dehydro-L-gulonate 6-phosphate; L-Galactonate; 2-Dehydro-3-deoxy-L-galactonate; 3,6-Anhydro-alpha-L-galactopyranose; 3,6-Anhydro-L-galactonate; D-Ribulose 1-phosphate; 4-Deoxy-L-threo-hex-4-enopyranuronate

Modules complete in this genome:
  Glucuronate degradation, glucuronate => pyruvate + glyceraldehyde-3P (M00061)
  Galacturonate degradation, bacteria, galacturonate => pyruvate + glyceraldehyde-3P (M00631)

Related pathways:
  Glycolysis / Gluconeogenesis; Citrate cycle (TCA cycle); Pentose phosphate pathway; Galactose metabolism; Ascorbate and aldarate metabolism; Amino sugar and nucleotide sugar metabolism; Glycerolipid metabolism; Inositol phosphate metabolism; Riboflavin metabolism
